FAD biosynthesis in Neisseria brasiliensis

Class: Cofactor biosynthesis. Proteins placed by automatic annotation (unreviewed entries).

Sub-pathway: FAD from FMN
Step 1 of 1: FAD synthase (EC 2.7.7.2); riboflavin kinase (EC 2.7.1.26). Genes: ribF (GJU80_04065, A0A7X2GX97)
  FMN + ATP + H(+) = FAD + diphosphate [RHEA:17237]
  riboflavin + ATP = FMN + ADP + H(+) [RHEA:14357]
